Taurine and hypotaurine metabolism - Bacteroides caccae
KEGG pathway bcac00430
Organism: Bacteroides caccae (Prokaryotes > Bacteria > Bacteroidota > Bacteroides)
Derived from the reference map by orthology, which does not show that the pathway is active here.
Class: Metabolism > Metabolism of other amino acids

[Phosphate acetyltransferase-acetate kinase pathway, acetyl-CoA => acetate (module M00579, complete in this genome)]
Step 1: Acetyl-CoA <=> Acetyl phosphate. Acetyl-CoA + Orthophosphate <=> CoA + Acetyl phosphate (R00230, EC 2.3.1.8). Catalysed by phosphate acetyltransferase: pta (CGC64_05380).
Step 2: Acetyl phosphate <=> Acetate. ATP + Acetate <=> ADP + Acetyl phosphate (R00315, EC 2.7.2.1). Catalysed by acetate kinase: CGC64_05385.

[Further reactions]
- L-Cysteate => Taurine. L-Cysteate <=> Taurine + CO2 (R01682, EC 4.1.1.15). Catalysed by glutamate decarboxylase: CGC64_01405.
- 3-Sulfino-L-alanine => Hypotaurine. 3-Sulfino-L-alanine <=> Hypotaurine + CO2 (R02466, EC 4.1.1.15). Catalysed by glutamate decarboxylase: CGC64_01405.

[Modules complete in this genome]
- Phosphate acetyltransferase-acetate kinase pathway, acetyl-CoA => acetate (M00579)
